Organism: Longimycelium tulufanense. Proteins placed by automatic annotation (unreviewed entries).

Sub-pathway: (R)-pantoate from 3-methyl-2-oxobutanoate
Step 1 of 2: 3-methyl-2-oxobutanoate hydroxymethyltransferase (EC 2.1.2.11). Genes: panB (GCM10012275_38950, A0A8J3CGQ1)
  (6R)-5,10-methylene-5,6,7,8-tetrahydrofolate + 3-methyl-2-oxobutanoate + H2O = 2-dehydropantoate + (6S)-5,6,7,8-tetrahydrofolate [RHEA:11824]

Sub-pathway: beta-alanine from L-aspartate
Step 1 of 1: aspartate 1-decarboxylase (EC 4.1.1.11). Genes: panD (GCM10012275_14730, A0A8J3CC63)
  L-aspartate + H(+) = beta-alanine + CO2 [RHEA:19497]

Sub-pathway: (R)-pantothenate from (R)-pantoate and beta-alanine
Step 1 of 1: pantoate--beta-alanine ligase (AMP-forming) (EC 6.3.2.1). Genes: panC (GCM10012275_14740, A0A8J3C6Y9)
  (R)-pantoate + beta-alanine + ATP = (R)-pantothenate + AMP + diphosphate + H(+) [RHEA:10912]

Pathway: (R)-pantothenate biosynthesis (cofactor biosynthesis) in Longimycelium tulufanense.
